GMP biosynthesis via salvage pathway in Siculibacillus lacustris

Class: Purine metabolism. Proteins placed by automatic annotation (unreviewed entries).

Sub-pathway: GMP from guanine
Step 1 of 1: hypoxanthine phosphoribosyltransferase (EC 2.4.2.8); xanthine phosphoribosyltransferase (EC 2.4.2.22). Genes: gpt (EYW49_19340, A0A4V2KSQ9)
  IMP + diphosphate = hypoxanthine + 5-phospho-alpha-D-ribose 1-diphosphate [RHEA:17973]
  GMP + diphosphate = guanine + 5-phospho-alpha-D-ribose 1-diphosphate [RHEA:25424]
  XMP + diphosphate = xanthine + 5-phospho-alpha-D-ribose 1-diphosphate [RHEA:10800]
